Urea degradation in Lupinus albus

Class: Nitrogen metabolism. Proteins placed by automatic annotation (unreviewed entries).

Sub-pathway: CO(2) and NH(3) from urea (urease route)
Step 1 of 1: urease (EC 3.5.1.5). Genes: Lalb_Chr19g0126761 (A0A6A4NN80)
  urea + 2 H2O + H(+) = hydrogencarbonate + 2 NH4(+) [RHEA:20557]
